One subsystem of EMBL GEMs Streptomyces griseus subsp griseus NBRC 13350, a genome-scale metabolic model of Streptomyces griseus subsp griseus NBRC 13350: 4 reactions and 2 genes.
The model file names no subsystems; reactions are grouped by the subsystem or pathway that their identifiers have in BiGG, VMH, KEGG or MetaCyc, so a group may be only a fragment of its pathway.

1. Nicotinate-mononucleotide adenylyltransferase, EC 6.3.5.1
   ATP + Deamino-NAD+ + L-Glutamine + H2O -> AMP + L-Glutamate + H+ + NAD+ + Diphosphate  (cytosol)
   Genes: WP_003969530.1

2. Nicotinamide ribonucleotide phosphohydrolase, EC 3.1.3.5
   H2O + NMN -> Phosphate + N Ribosylnicotinamide C11H15N2O5  (cytosol)
   Genes: WP_012382042.1

3. Nucleotide phosphatase, EC 2.4.2.1
   H+ + Nicotinate + Alpha-D-Ribose 1-phosphate -> Phosphate + Nicotinate D-ribonucleoside  (cytosol)

4. Nicotinate D-ribonucleotide synthase (ATP), EC 2.7.1.173
   ATP + Nicotinate D-ribonucleoside -> ADP + H+ + Nicotinate D-ribonucleotide  (cytosol)
   Genes: WP_012382042.1

Genes: WP_003969530.1, WP_012382042.1

Subsystem: NAD Metabolism